Organism: Salvia bowleyana
Source: MapMan bin assignment (PLAZA 5.0)

Genes assigned to this bin (3):
- SalBow3G4309
- SalBow3G2006
- SalBow4G1260

MapMan bin: Redox homeostasis > glutathione-based redox regulation > glutathione S-transferase activities > class lambda glutathione S-transferase
Identifier: 10.3.3.5
Parent bin: Redox homeostasis > glutathione-based redox regulation > glutathione S-transferase activities
